Melanogenesis - Anomalospiza imberbis (cuckoo-finch)
KEGG pathway aib04916
Organism: Anomalospiza imberbis (cuckoo-finch) (Eukaryotes > Animals > Birds > Passeriformes)
Projected from a reference pathway through KEGG orthologs, so not all of it need apply to this organism.
Only part of this genome's gene assignments is listed here.
Class: Organismal Systems > Endocrine system

Cutaneous melanin pigment plays a critical role in camouflage, mimicry, social communication, and protection against harmful effects of solar radiation. Melanogenesis is under complex regulatory control by multiple agents. The most important positive regulator of melanogenesis is the MC1 receptor with its ligands melanocortic peptides. MC1R activates the cyclic AMP (cAMP) response-element binding protein (CREB). Increased expression of MITF and its activation by phosphorylation (P) stimulate the transcription of tyrosinase (TYR), tyrosinase-related protein 1 (TYRP1), and dopachrome tautomerase (DCT), which produce melanin. Melanin synthesis takes place within specialized intracellular organelles named melanosomes. Melanin-containing melanosomes then move from the perinuclear region to the dendrite tips and are transferred to keratinocytes by a still not well-characterized mechanism.

Interactions and regulation (reference wiring, genes placed by orthology)
  GNAS activates ADCY1 group (ADCY1, ADCY2, ADCY5, ADCY6, ADCY7, ADCY8, ADCY9).
  WNT2B group (WNT2B, WNT2, WNT4, WNT5A, WNT6, WNT9B, WNT10A, WNT11, WNT16, WNT1, 137482365 [WNT11], 137486983 [WNT1]) activates FZD2 group (FZD2, FZD3, FZD4, FZD8, FZD5, FZD6, FZD7, FZD1, FZD10, FZD9) by phosphorylation.
  DVL1/DVL3 inhibits GSK3B.
  GSK3B inhibits CTNNB1 by phosphorylation.
  CTNNB1 activates TCF7.
  TCF7 induces expression of MITF.
  The complex of EP300/CREBBP + CREB1 group (CREB1, CREB3L3, CREB3L4, CREB3, CREB3L2, CREB3L1) induces expression of MITF.
  KITLG activates KIT.
  KIT activates KRAS/NRAS.
  KRAS/NRAS activates RAF1.
  RAF1 activates MAP2K1/MAP2K2 by phosphorylation.
  MAP2K1/MAP2K2 activates MAPK1 by phosphorylation.
  MAPK1 activates MITF by phosphorylation.
  MITF induces expression of TYR, TYRP1 and DCT.
  GNAI3/GNAI1/GNAI2 activates PLCB4/PLCB1/PLCB2.
  PLCB4/PLCB1/PLCB2 is linked to CALM2/CALM1/137474931 [CALM] via Calcium cation.
  PLCB4/PLCB1/PLCB2 is linked to PRKCA/PRKCB via Diacylglycerol.
  CALM2/CALM1/137474931 [CALM] activates CAMK2B group (CAMK2B, CAMK2D, CAMK2G, CAMK2A).
  PRKCB activates TYR by phosphorylation.

Genes
  WNT2B (137462765): wingless-type MMTV integration site family, member 2 [K00182]
  WNT2 (137473860): wingless-type MMTV integration site family, member 2 [K00182]
  WNT4 (137461972): wingless-type MMTV integration site family, member 4 [K00408]
  WNT5A (137480639): wingless-type MMTV integration site family, member 5 [K00444]
  WNT6 (137477014): wingless-type MMTV integration site family, member 6 [K00445]
  TYR (137469125): tyrosinase [K00505; EC 1.14.18.1]
  TYRP1 (137464486): tyrosinase-related protein 1 [K00506; EC 1.14.18.-]
  WNT9B (137486768): protein Wnt-9b [K01064]
  WNT10A (137477015): wingless-type MMTV integration site family, member 10 [K01357]
  WNT11 (137468742): wingless-type MMTV integration site family, member 11 [K01384]
  137482365: wingless-type MMTV integration site family, member 11 [K01384]
  WNT16 (137473846): wingless-type MMTV integration site family, member 16 [K01558]
  DCT (137469573): dopachrome tautomerase [K01827; EC 5.3.3.12]
  CTNNB1 (137482302): catenin beta 1 [K02105]
  CALM2 (137471311): calmodulin [K02183]
  137474931: calmodulin [K02183]
  CALM1 (137475385): calmodulin [K02183]
  FZD2 (137486613): frizzled 2 [K02235]
  FZD3 (137470106): frizzled 3 [K02329]
  DVL1 (137461897): segment polarity protein dishevelled [K02353]
  DVL3 (137479845): segment polarity protein dishevelled [K02353]
  FZD4 (137469131): frizzled 4 [K02354]
  FZD8 (137462922): frizzled 5/8 [K02375]
  FZD5 (137477267): frizzled 5/8 [K02375]
  FZD6 (137470276): frizzled 6 [K02376]
  FZD7 (137477283): frizzled 1/7 [K02432]
  FZD1 (137486235): frizzled 1/7 [K02432]
  TCF7 (137483010): transcription factor 7 [K02620]
  PRKCA (137485477): classical protein kinase C alpha type [K02677; EC 2.7.11.13]
  FZD10 (137484484): frizzled 9/10 [K02842]
  FZD9 (137485541): frizzled 9/10 [K02842]
  GSK3B (137469328): glycogen synthase kinase 3 beta [K03083; EC 2.7.11.26]
  137486983: wingless-type MMTV integration site family, member 1 [K03209]
  WNT1 (137486984): wingless-type MMTV integration site family, member 1 [K03209]
  RAF1 (137480463): RAF proto-oncogene serine/threonine-protein kinase [K04366; EC 2.7.11.1]
  MAP2K1 (137481677): mitogen-activated protein kinase kinase 1 [K04368; EC 2.7.12.2]
  MAP2K2 (137463218): mitogen-activated protein kinase kinase 2 [K04369; EC 2.7.12.2]
  MAPK1 (137484742): mitogen-activated protein kinase 1/3 [K04371; EC 2.7.11.24]
  EP300 (137474624): E1A/CREB-binding protein [K04498; EC 2.3.1.48]
  CREBBP (137483482): E1A/CREB-binding protein [K04498; EC 2.3.1.48]
  CAMK2B (137463354): calcium/calmodulin-dependent protein kinase (CaM kinase) II [K04515; EC 2.7.11.17]
  CAMK2D (137472854): calcium/calmodulin-dependent protein kinase (CaM kinase) II [K04515; EC 2.7.11.17]
  CAMK2G (137478503): calcium/calmodulin-dependent protein kinase (CaM kinase) II [K04515; EC 2.7.11.17]
  CAMK2A (137483103): calcium/calmodulin-dependent protein kinase (CaM kinase) II [K04515; EC 2.7.11.17]
  GNAI3 (137462563): guanine nucleotide-binding protein G(i) subunit alpha [K04630]
  GNAI1 (137473701): guanine nucleotide-binding protein G(i) subunit alpha [K04630]
  GNAI2 (137480610): guanine nucleotide-binding protein G(i) subunit alpha [K04630]
  GNAS (137484282): guanine nucleotide-binding protein G(s) subunit alpha [K04632]
  KIT (137473312): proto-oncogene tyrosine-protein kinase Kit [K05091; EC 2.7.10.1]
  KITLG (137474074): KIT ligand [K05461]
  PLCB4 (137471611): phosphatidylinositol phospholipase C, beta [K05858; EC 3.1.4.11]
  PLCB1 (137471627): phosphatidylinositol phospholipase C, beta [K05858; EC 3.1.4.11]
  PLCB2 (137476320): phosphatidylinositol phospholipase C, beta [K05858; EC 3.1.4.11]
  CREB1 (137477271): cyclic AMP-responsive element-binding protein 1 [K05870]
  KRAS (137474296): GTPase KRas [K07827]
  NRAS (137462639): GTPase NRas [K07828]
  ADCY1 (137479753): adenylate cyclase 1 [K08041; EC 4.6.1.1]
  ADCY2 (137477394): adenylate cyclase 2 [K08042; EC 4.6.1.1]
  ADCY5 (137476923): adenylate cyclase 5 [K08045; EC 4.6.1.1]
  ADCY6 (137486950): adenylate cyclase 6 [K08046; EC 4.6.1.1]
  ADCY7 (137481153): adenylate cyclase 7 [K08047; EC 4.6.1.1]
  ADCY8 (137468846): adenylate cyclase 8 [K08048; EC 4.6.1.1]
  ADCY9 (137483475): adenylate cyclase 9 [K08049; EC 4.6.1.1]
  CREB3L3 (137463210): cyclic AMP-responsive element-binding protein 3 [K09048]
  CREB3L4 (137463671): cyclic AMP-responsive element-binding protein 3 [K09048]
  CREB3 (137465273): cyclic AMP-responsive element-binding protein 3 [K09048]
  CREB3L2 (137474355): cyclic AMP-responsive element-binding protein 3 [K09048]
  CREB3L1 (137475825): cyclic AMP-responsive element-binding protein 3 [K09048]
  MITF (137480844): microphthalmia-associated transcription factor [K09455]
  EDN1 (137479224): endothelin-1 [K16366]
  PRKCB (137483893): classical protein kinase C beta type [K19662; EC 2.7.11.13]
